TCA cycle III (animals)

Organism: Brassica rapa FPsc
Source: Brapa_FPscCyc table of 20180702 (computationally predicted pathway/genome database)
The source copy stores no step order; order and directions below are inferred from shared metabolites.

Identifier: PWY66-398
Synonyms: tricarboxylic acid cycle; citric acid cycle; Szent-Gyorgyi-Krebs cycle; Krebs cycle
Pathway class: TCA cycle
Expected taxonomic range: Metazoa

Reaction steps:
1. 2-oxoglutarate + a [2-oxoglutarate dehydrogenase E2 protein] N6-lipoyl-L-lysine + H+ => a [2-oxoglutarate dehydrogenase E2 protein] N6-S-succinyldihydrolipoyl-L-lysine + CO2 (EC 1.2.4.2; 2OXOGLUTDECARB-RXN)
   enzyme: 2-oxoglutarate decarboxylase, encoded by Brara.F02446, Brara.G01661, Brara.I01869
2. coenzyme A + a [2-oxoglutarate dehydrogenase E2 protein] N6-S-succinyldihydrolipoyl-L-lysine => succinyl-CoA + a [2-oxoglutarate dehydrogenase E2 protein] N6-dihydrolipoyl-L-lysine (EC 2.3.1.61; RXN0-1147)
   enzyme: dihydrolipoyltranssuccinylase, encoded by Brara.B01347, Brara.C01317, Brara.H02687, Brara.J00961
3. succinyl-CoA + ADP + phosphate <=> succinate + coenzyme A + ATP (EC 6.2.1.5; SUCCCOASYN-RXN)
   enzyme: succinyl-CoA synthetase, encoded by Brara.B00277, Brara.C00341, Brara.C04182, Brara.G00037, Brara.G02721, Brara.I01256, Brara.J02435
4. succinyl-CoA + GDP + phosphate <=> succinate + GTP + coenzyme A (EC 6.2.1.4; SUCCINATE--COA-LIGASE-GDP-FORMING-RXN)
   enzyme: succinate-CoA ligase, encoded by Brara.G02721
   follows step 2
5. a ubiquinone + succinate [in] => a ubiquinol + fumarate [in] (EC 1.3.5.1; SUCCINATE-DEHYDROGENASE-UBIQUINONE-RXN; location: inner membrane (sensu Gram-negative Bacteria))
   enzyme: succinate:quinone oxidoreductase, encoded by Brara.H00407, Brara.J00539, Brara.J02373, Brara.I00885, Brara.H02871, Brara.G01491, Brara.G01230, Brara.F03209, Brara.F01720, Brara.F00529, Brara.E00137, Brara.E00129, Brara.C02338, Brara.C02331, Brara.B04003
   enzyme: succinate dehydrogenase, encoded by Brara.I00286, Brara.F02497, Brara.B03937, Brara.B03292
   follows step 3
6. fumarate + H2O <=> (S)-malate (EC 4.2.1.2; FUMHYDR-RXN)
   enzyme: fumarase C, encoded by Brara.A03866, Brara.D02845, Brara.E00043
7. (S)-malate + NAD+ <=> oxaloacetate + NADH + H+ (EC 1.1.1.37; MALATE-DEH-RXN)
   enzyme: malate dehydrogenase, encoded by Brara.B00322, Brara.D01361, Brara.E01474, Brara.F00129, Brara.F01748, Brara.F01962, Brara.H00143, Brara.H03050, Brara.I01782, Brara.J00254, Brara.J01098, Brara.J02369
8. acetyl-CoA + H2O + oxaloacetate => citrate + coenzyme A + H+ (EC 2.3.3.3, 2.3.3.16, 2.3.3.1; CITSYN-RXN)
   enzyme: citrate synthase, encoded by Brara.C02257, Brara.D00186, Brara.D00223, Brara.D02688, Brara.G01816, Brara.I04049, Brara.I04050
9. citrate <=> cis-aconitate + H2O (EC 4.2.1.3; ACONITATEDEHYDR-RXN)
   enzyme: citrate hydro-lyase (cis-aconitate-forming), encoded by Brara.A00261, Brara.C04047, Brara.G00449, Brara.H01533, Brara.H01624
10. cis-aconitate + H2O <=> D-threo-isocitrate (EC 4.2.1.3; ACONITATEHYDR-RXN)
   enzyme: cis-aconitate hydratase, encoded by Brara.A00261, Brara.C04047, Brara.G00449, Brara.H01533, Brara.H01624
11. NAD+ + D-threo-isocitrate => 2-oxoglutarate + NADH + CO2 (EC 1.1.1.286, 1.1.1.41; ISOCITRATE-DEHYDROGENASE-NAD+-RXN)
   enzyme: isocitrate dehydrogenase, encoded by Brara.A00306, Brara.B00089, Brara.C00103, Brara.E03065, Brara.G00292, Brara.H01148, Brara.H01641, Brara.J02828

Genes (68): Brara.F02446, Brara.G01661, Brara.I01869, Brara.B01347, Brara.C01317, Brara.H02687, Brara.J00961, Brara.B00277, Brara.C00341, Brara.C04182, Brara.G00037, Brara.G02721, Brara.I01256, Brara.J02435, Brara.H00407, Brara.J00539, Brara.J02373, Brara.I00885, Brara.I00286, Brara.H02871, Brara.G01491, Brara.G01230, Brara.F03209, Brara.F02497, Brara.F01720, Brara.F00529, Brara.E00137, Brara.E00129, Brara.C02338, Brara.C02331, Brara.B04003, Brara.B03937, Brara.B03292, Brara.A03866, Brara.D02845, Brara.E00043, Brara.B00322, Brara.D01361, Brara.E01474, Brara.F00129, Brara.F01748, Brara.F01962, Brara.H00143, Brara.H03050, Brara.I01782, Brara.J00254, Brara.J01098, Brara.J02369, Brara.C02257, Brara.D00186, Brara.D00223, Brara.D02688, Brara.G01816, Brara.I04049, Brara.I04050, Brara.A00261, Brara.C04047, Brara.G00449, Brara.H01533, Brara.H01624, Brara.A00306, Brara.B00089, Brara.C00103, Brara.E03065, Brara.G00292, Brara.H01148, Brara.H01641, Brara.J02828
